MapMan bin: Protein biosynthesis > aminoacyl-tRNA synthetase activities > arginine-tRNA ligase
Species: Beta vulgaris subsp. vulgaris
Database: MapMan bin assignment (MapMan store resource 534)
Identifier: 17.2.2
Parent bin: Protein biosynthesis > aminoacyl-tRNA synthetase activities

Genes assigned to this bin (2):
- bv5_115640_fikw
- bv8_197660_migp
